Protein pupylation in Micrococcus endophyticus

Class: Protein modification. Proteins placed by automatic annotation (unreviewed entries).

Other members. Genes: pafA (HDA33_000682, A0A7W9JHQ1)
